Pathway: Peptidoglycan biosynthesis - Xanthomonas graminis
KEGG pathway xgm00550
Organism: Xanthomonas graminis (Prokaryotes > Bacteria > other Gammaproteobacteria > Xanthomonas)
Derived from the reference map by orthology, which does not show that the pathway is active here.
Only part of this genome's gene assignments is listed here.
Class: Metabolism > Glycan biosynthesis and metabolism

Reactions:
* UDP-N-acetyl-alpha-D-glucosamine => UDP-N-acetyl-3-(1-carboxyvinyl)-D-glucosamine. Phosphoenolpyruvate + UDP-N-acetyl-alpha-D-glucosamine <=> UDP-N-acetyl-3-(1-carboxyvinyl)-D-glucosamine + Orthophosphate (R00660, EC 2.5.1.7). Catalysed by UDP-N-acetylglucosamine 1-carboxyvinyltransferase: murA (KFS84_13230).
* UDP-N-acetyl-3-(1-carboxyvinyl)-D-glucosamine => UDP-N-acetylmuramate. UDP-N-acetylmuramate + NAD+ <=> UDP-N-acetyl-3-(1-carboxyvinyl)-D-glucosamine + NADH + H+ (R03191, EC 1.3.1.98). Catalysed by UDP-N-acetylmuramate dehydrogenase: murB (KFS84_11600).
* UDP-N-acetylmuramate => UDP-N-acetylmuramoyl-L-alanine. ATP + UDP-N-acetylmuramate + L-Alanine <=> ADP + Orthophosphate + UDP-N-acetylmuramoyl-L-alanine (R03193, EC 6.3.2.8). Catalysed by UDP-N-acetylmuramate--alanine ligase: KFS84_16845.
* UDP-N-acetylmuramoyl-L-alanyl-gamma-D-glutamyl-L-lysine + D-Alanyl-D-alanine => UDPMurNAc(oyl-L-Ala-D-gamma-Glu-L-Lys-D-Ala-D-Ala). ATP + UDP-N-acetylmuramoyl-L-alanyl-gamma-D-glutamyl-L-lysine + D-Alanyl-D-alanine <=> ADP + Orthophosphate + UDPMurNAc(oyl-L-Ala-D-gamma-Glu-L-Lys-D-Ala-D-Ala) (R04573, EC 6.3.2.10). Catalysed by UDP-N-acetylmuramoyl-tripeptide--D-alanyl-D-alanine ligase: murF (KFS84_16865).
* UDPMurNAc(oyl-L-Ala-D-gamma-Glu-L-Lys-D-Ala-D-Ala) + di-trans,poly-cis-Undecaprenyl phosphate => MurAc(oyl-L-Ala-D-gamma-Glu-L-Lys-D-Ala-D-Ala)-diphospho-undecaprenol. UDPMurNAc(oyl-L-Ala-D-gamma-Glu-L-Lys-D-Ala-D-Ala) + di-trans,poly-cis-Undecaprenyl phosphate <=> UMP + MurAc(oyl-L-Ala-D-gamma-Glu-L-Lys-D-Ala-D-Ala)-diphospho-undecaprenol (R05629, EC 2.7.8.13). Catalysed by phospho-N-acetylmuramoyl-pentapeptide-transferase: mraY (KFS84_16860).
* UDP-N-acetylmuramoyl-L-alanyl-gamma-D-glutamyl-meso-2,6-diaminopimelate + D-Alanyl-D-alanine => UDP-N-acetylmuramoyl-L-alanyl-D-glutamyl-6-carboxy-L-lysyl-D-alanyl-D-alanine. ATP + UDP-N-acetylmuramoyl-L-alanyl-gamma-D-glutamyl-meso-2,6-diaminopimelate + D-Alanyl-D-alanine <=> ADP + Orthophosphate + UDP-N-acetylmuramoyl-L-alanyl-D-glutamyl-6-carboxy-L-lysyl-D-alanyl-D-alanine (R04617, EC 6.3.2.10). Catalysed by UDP-N-acetylmuramoyl-tripeptide--D-alanyl-D-alanine ligase: murF.
* UDP-N-acetylmuramoyl-L-alanyl-D-glutamyl-6-carboxy-L-lysyl-D-alanyl-D-alanine + di-trans,poly-cis-Undecaprenyl phosphate => Undecaprenyl-diphospho-N-acetylmuramoyl-L-alanyl-D-glutamyl-meso-2,6-diaminopimeloyl-D-alanyl-D-alanine. UDP-N-acetylmuramoyl-L-alanyl-D-glutamyl-6-carboxy-L-lysyl-D-alanyl-D-alanine + di-trans,poly-cis-Undecaprenyl phosphate <=> UMP + Undecaprenyl-diphospho-N-acetylmuramoyl-L-alanyl-D-glutamyl-meso-2,6-diaminopimeloyl-D-alanyl-D-alanine (R05630, EC 2.7.8.13). Catalysed by phospho-N-acetylmuramoyl-pentapeptide-transferase: mraY.
* UDP-N-acetyl-alpha-D-muramoyl-L-alanyl-L-glutamate => UDP-N-acetylmuramoyl-L-alanyl-D-glutamate. ATP + UDP-N-acetyl-alpha-D-muramoyl-L-alanyl-L-glutamate + H2O <=> AMP + Diphosphate + UDP-N-acetylmuramoyl-L-alanyl-D-glutamate (R12271, EC 5.1.1.23). Catalysed by UDP-N-acetyl-alpha-D-muramoyl-L-alanyl-L-glutamate epimerase: KFS84_12990.
* UDP-N-acetyl-3-(1-carboxyvinyl)-D-glucosamine => UDP-N-acetylmuramate. UDP-N-acetylmuramate + NADP+ <=> UDP-N-acetyl-3-(1-carboxyvinyl)-D-glucosamine + NADPH + H+ (R03192, EC 1.3.1.98). Catalysed by UDP-N-acetylmuramate dehydrogenase: murB.
* trans,trans-Farnesyl diphosphate => di-trans,poly-cis-Undecaprenyl diphosphate. trans,trans-Farnesyl diphosphate + 8 Isopentenyl diphosphate <=> di-trans,poly-cis-Undecaprenyl diphosphate + 8 Diphosphate (R06447, EC 2.5.1.31). Catalysed by undecaprenyl diphosphate synthase: uppS (KFS84_08300).
* di-trans,poly-cis-Undecaprenyl diphosphate => di-trans,poly-cis-Undecaprenyl phosphate. di-trans,poly-cis-Undecaprenyl diphosphate + H2O <=> di-trans,poly-cis-Undecaprenyl phosphate + Orthophosphate (R05627, EC 3.6.1.27). Catalysed by undecaprenyl-diphosphatase: KFS84_05360.

Other genes on the map:
* ftsW (KFS84_16855): peptidoglycan glycosyltransferase [K03588; EC 2.4.99.28]
* mtgA (KFS84_07280): peptidoglycan glycosyltransferase [K03814; EC 2.4.99.28]
* mrcB (KFS84_06450): penicillin-binding protein 1B [K05365; EC 2.4.99.28, 3.4.16.4]
* pbpC (KFS84_05990): penicillin-binding protein 1C [K05367; EC 2.4.99.28]
* mrdA (KFS84_03855): penicillin-binding protein 2 [K05515; EC 3.4.16.4]
* rodA (KFS84_03860): peptidoglycan glycosyltransferase [K05837; EC 2.4.99.28]
